Pathway: Pyruvate metabolism - Kutzneria buriramensis
KEGG pathway kbr00620
Organism: Kutzneria buriramensis (Prokaryotes > Bacteria > Actinomycetota > Kutzneria)
Genes are placed on KEGG's reference pathway by orthology. The organism may not use every step.
Only part of this genome's gene assignments is listed here.
Class: Metabolism > Carbohydrate metabolism

[Reactions]
  Pyruvate <=> Acetyl-CoA. 2 Reduced ferredoxin + Acetyl-CoA + CO2 + 2 H+ <=> 2 Oxidized ferredoxin + Pyruvate + CoA (R01196, EC 1.2.7.11). Catalysed by 2-oxoglutarate/2-oxoacid ferredoxin oxidoreductase subunit beta: Q4V65_28740.
  Enzyme N6-(dihydrolipoyl)lysine <=> Enzyme N6-(lipoyl)lysine. Enzyme N6-(dihydrolipoyl)lysine + NAD+ <=> Enzyme N6-(lipoyl)lysine + NADH + H+ (R07618, EC 1.8.1.4). Catalysed by dihydrolipoyl dehydrogenase: lpdA (Q4V65_14925), lpdA (Q4V65_16475).
  Pyruvate <=> Phosphoenolpyruvate. ATP + Pyruvate + Orthophosphate <=> AMP + Phosphoenolpyruvate + Diphosphate (R00206, EC 2.7.9.1). Catalysed by pyruvate, orthophosphate dikinase: ppdK (Q4V65_06150).
  Phosphoenolpyruvate => Pyruvate. ATP + Pyruvate <=> ADP + Phosphoenolpyruvate (R00200, EC 2.7.1.40). Catalysed by pyruvate kinase: pyk (Q4V65_34780).
  Acetyl phosphate => Acetate. Acetyl phosphate + H2O <=> Acetate + Orthophosphate (R00317, EC 3.6.1.7). Catalysed by acylphosphatase: Q4V65_33210.
  Acetyl-CoA => Acetoacetyl-CoA. 2 Acetyl-CoA <=> CoA + Acetoacetyl-CoA (R00238, EC 2.3.1.9). Catalysed by acetyl-CoA C-acetyltransferase: Q4V65_07650.
  Acetyl-CoA => (S)-Malate. (S)-Malate + CoA <=> Acetyl-CoA + H2O + Glyoxylate (R00472, EC 2.3.3.9). Catalysed by malate synthase: aceB (Q4V65_40335).
  Acetyl-CoA => Malonyl-CoA. ATP + Acetyl-CoA + HCO3- <=> ADP + Orthophosphate + Malonyl-CoA (R00742, EC 6.4.1.2). Catalysed by acetyl-CoA/propionyl-CoA/long-chain acyl-CoA carboxylase, biotin carboxylase, biotin carboxyl carrier protein: Q4V65_30380.
  Acetyl-CoA => alpha-Isopropylmalate. alpha-Isopropylmalate + CoA <=> Acetyl-CoA + 3-Methyl-2-oxobutanoic acid + H2O (R01213, EC 2.3.3.13). Catalysed by 2-isopropylmalate synthase: leuA (Q4V65_24560), cimA (Q4V65_32855).
  Phosphoenolpyruvate => Pyruvate. Nucleoside triphosphate + Pyruvate <=> NDP + Phosphoenolpyruvate (R02320, EC 2.7.1.40). Catalysed by pyruvate kinase: pyk.
  Acetaldehyde <=> Acetate. Acetaldehyde + NAD+ + H2O <=> Acetate + NADH + H+ (R00710, EC 1.2.1.3). Catalysed by aldehyde dehydrogenase (NAD+): Q4V65_48155.
  Acetaldehyde <=> Acetate. Acetaldehyde + NADP+ + H2O <=> Acetate + NADPH + H+ (R00711, EC 1.2.1.-). Catalysed by aldehyde dehydrogenase: adh (Q4V65_41465).
